Organism: Lonicera japonica
Source: MapMan bin assignment (PLAZA 5.0)

Genes assigned to this bin (3):
- Lj4C41G7
- Lj4C785T10
- Lj4C785T11

MapMan bin: External stimuli response > virus > virus infection > susceptibility factor (EXA1)
Identifier: 26.11.3.1
Parent bin: External stimuli response > virus > virus infection
